MapMan bin: Protein homeostasis > ubiquitin-proteasome system > 26S proteasome > 19S regulatory particle > ATPase components > regulatory component RPT1
Species: Erigeron canadensis
Database: MapMan bin assignment (PLAZA 5.0)
Identifier: 19.2.5.2.1.1
Parent bin: Protein homeostasis > ubiquitin-proteasome system > 26S proteasome > 19S regulatory particle > ATPase components

Genes assigned to this bin (1):
- ECA234G0235
